UMP biosynthesis via de novo pathway in Drosophila erecta

Class: Pyrimidine metabolism. Proteins placed by automatic annotation (unreviewed entries).

Sub-pathway: (S)-dihydroorotate from bicarbonate
Step 2 of 3: aspartate carbamoyltransferase (EC 2.1.3.2); carbamoyl-phosphate synthase (glutamine-hydrolyzing) (EC 6.3.5.5); dihydroorotase (EC 3.5.2.3); carbamoyl-phosphate synthase (ammonia) (EC 6.3.4.16); glutaminase (EC 3.5.1.2). Genes: Dere\GG19065 (Dere_GG19065, B3NVK4)
  carbamoyl phosphate + L-aspartate = N-carbamoyl-L-aspartate + phosphate + H(+) [RHEA:20013]
  hydrogencarbonate + L-glutamine + 2 ATP + H2O = carbamoyl phosphate + L-glutamate + 2 ADP + phosphate + 2 H(+) [RHEA:18633]
  (S)-dihydroorotate + H2O = N-carbamoyl-L-aspartate + H(+) [RHEA:24296]
  hydrogencarbonate + NH4(+) + 2 ATP = carbamoyl phosphate + 2 ADP + phosphate + 2 H(+) [RHEA:18029]
  L-glutamine + H2O = L-glutamate + NH4(+) [RHEA:15889]

Not placed at a step:
Member: dihydropyrimidine dehydrogenase (NADP(+)) (EC 1.3.1.2). Genes: Dere\GG18994 (Dere_GG18994, B3NUF8)
  5,6-dihydrouracil + NADP(+) = uracil + NADPH + H(+) [RHEA:18093]
Other members. Genes: Dere\GG14926 (Dere_GG14926, B3P2Y9), Dere\GG16516 (Dere_GG16516, B3P4V6)
